allantoin degradation to ureidoglycolate II (ammonia producing)

Organism: Brassica rapa FPsc
Source: Brapa_FPscCyc table of 20180702 (computationally predicted pathway/genome database)

Reaction steps:
1. (S)-(+)-allantoin [out] + H+ [out] => (S)-(+)-allantoin [in] + H+ [in] (TRANS-RXN0-444; location: inner membrane (sensu Gram-negative Bacteria))
   no enzyme is linked to this step in the database
2. (S)-(+)-allantoin + H2O => H+ + allantoate (EC 3.5.2.5; ALLANTOINASE-RXN)
   enzyme: allantoinase, encoded by Brara.I02189
3. 2 H+ + allantoate + H2O => (S)-ureidoglycine + ammonium + CO2 (EC 3.5.3.9; ALLANTOATE-DEIMINASE-RXN)
   enzyme: allantoate amidohydrolase, encoded by Brara.K01792
4. (S)-ureidoglycine + H2O => (S)-ureidoglycolate + ammonium (EC 3.5.3.26; URUR-RXN)
   enzyme: (S)-ureidoglycine aminohydrolase, encoded by Brara.A01839, Brara.C04534

Genes (4): Brara.I02189, Brara.K01792, Brara.A01839, Brara.C04534

Identifier: PWY-5698
Pathway class: Allantoin Degradation
Part of: allantoin degradation to glyoxylate II
Evidence in the reference record: experimental

Summary (from the reference record of this pathway):
Many organisms that degrade (S)-(+)-allantoin do so with the concomitant production of ammonia. There are two steps in which ammonia can form during allantoin degradation, and the first of them is the conversion of allantoate to (S)-ureidoglycolate by the enzyme allantoate amidohydrolase, which occurs via the intermediate a (-)-ureidoglycine. Other organisms can perform this conversion in a single step with production of urea (see allantoin degradation to ureidoglycolate I (urea producing)).
